KBase model GCF_000762265.1: Lipopolysaccharide biosynthesis
Organism: Methanobacterium formicicum
18 reactions.
The model file names no subsystems; reactions are grouped by the subsystem or pathway that their identifiers have in BiGG, VMH, KEGG or MetaCyc, so a group may be only a fragment of its pathway.

- Sedoheptulose7-phosphate → D-Glycero-D-manno-heptose7-phosphate in the cytosol. D-glycero-beta-D-manno-heptose-7-phosphate aldose-ketose-isomerase (EC 5.3.1.28), no gene assigned. KEGG R09768.
- ATP + D-Glycero-D-manno-heptose7-phosphate → ADP + H+ + D-Glycero-D-manno-heptose1-7-bisphosphate in the cytosol. ATP:D-glycero-beta-D-manno-heptose 7-phosphate 1-phosphotransferase (EC 2.7.1.167), no gene assigned. KEGG R05646.
- H2O + D-Glycero-D-manno-heptose1-7-bisphosphate → Phosphate + D-Glycero-D-manno-heptose1-phosphate in the cytosol. D-glycero-beta-D-manno-heptose 1,7-bisphosphate 7-phosphohydrolase (EC 3.1.3.82), no gene assigned. KEGG R05647.
- ATP + D-Glycero-D-manno-heptose1-phosphate → PPi + ADP-D-glycero-D-manno-heptose in the cytosol. ATP:D-glycero-beta-D-manno-heptose 1-phosphate adenylyltransferase (EC 2.7.7.70), no gene assigned. KEGG R05644.
- ADP-D-glycero-D-manno-heptose → ADP-L-glycero-D-manno-heptose in the cytosol. ADP-D-glycero-D-manno-heptose 6-epimerase (EC 5.1.3.20), no gene assigned. KEGG R05176.
- H2O + Phosphoenolpyruvate + D-Arabinose5-phosphate → Phosphate + 3-Deoxy-D-manno-octulosonate8-phosphate in the cytosol. phosphoenolpyruvate:D-arabinose-5-phosphate C-(1-carboxyvinyl)transferase (phosphate-hydrolysing, 2-carboxy-2-oxoethyl-forming) (EC 2.5.1.55, 4.1.2.16), no gene assigned. KEGG R03254.
- H2O + 3-Deoxy-D-manno-octulosonate8-phosphate → Phosphate + KDO in the cytosol. 3-Deoxy-D-manno-octulosonate-8-phosphate 8-phosphohydrolase (EC 3.1.3.45), no gene assigned. KEGG R03350.
- CTP + KDO → PPi + H+ + CMP-KDO in the cytosol. CTP:3-deoxy-D-manno-octulosonate cytidylyltransferase (EC 2.7.7.38), no gene assigned. KEGG R03351.
- CMP-KDO + KDO-lipid IV(A) → CMP + H+ + kdo2-lipid iva in the cytosol. CMP-3-deoxy-D-manno-oct-2-ulosonate:(KDO)-lipid IVA 3-deoxy-D-manno-oct-2-ulosonate transferase (EC 2.4.99.13), no gene assigned. KEGG R06285.
- kdo2-lipid iva + Dodecanoyl-ACP → Lauroyl-KDO2-lipid IV(A) + ACP in the cytosol. Endotoxin Synthesis (lauroyl transferase) (EC 2.3.1.-, 2.3.1.241), no gene assigned. KEGG R05146.
- Lauroyl-KDO2-lipid IV(A) + Myristoyl-ACP → kdo2-lipid a + ACP in the cytosol. Endotoxin Synthesis (myristoyl transferase) (EC 2.3.1.-), no gene assigned. KEGG R05075.
- CMP-KDO + Lipid IV(A) → CMP + H+ + KDO-lipid IV(A) in the cytosol. CMP-3-deoxy-D-manno-oct-2-ulosonate:lipid IVA 3-deoxy-D-manno-oct-2-ulosonate transferase (EC 2.4.99.12), no gene assigned. KEGG R04658.
- UDP-N-acetylglucosamine + H+ + HMA → UDP-3-O-(beta-hydroxymyristoyl)-N-acetylglucosamine + ACP in the cytosol. (R)-3-Hydroxytetradecanoly-[acyl-carrier-protein]:UDP-N-acetyl-glucosamine 3-O-(3-hydroxytetradecanoyl)transferase (EC 2.3.1.129), no gene assigned. KEGG R04567.
- H2O + UDP-3-O-(beta-hydroxymyristoyl)-N-acetylglucosamine → Acetate + UDP-3-O-(beta-hydroxymyristoyl)-D-glucosamine in the cytosol. UDP-3-O-[(3R)-3-hydroxymyristoyl]-N-acetylglucosamine amidohydrolase (EC 3.5.1.108), no gene assigned. KEGG R04587.
- UDP-3-O-(beta-hydroxymyristoyl)-D-glucosamine + HMA → UDP-2,3-bis(3-hydroxytetradecanoyl)glucosamine + ACP in the cytosol. (3R)-3-hydroxymyristoyl-[acyl-carrier protein]:UDP-3-O-[(3R)-3-hydroxymyristoyl]-alpha-D-glucosamine N-acetyltransferase (EC 2.3.1.191), no gene assigned. KEGG R04550.
- UDP-2,3-bis(3-hydroxytetradecanoyl)glucosamine + Lipid X → UDP + Lipid A disaccharide in the cytosol. UDP-2,3-bis(3-hydroxytetradecanoyl)glucosamine:2,3-bis-(3-hydroxytetradecanoyl)-alpha-D-glucosaminyl-1-phosphate 2,3-bis(3-hydroxytetradecanoyl)-glucosaminyltransferase (EC 2.4.1.182), no gene assigned. KEGG R04606.
- ATP + Lipid A disaccharide → ADP + H+ + Lipid IV(A) in the cytosol. ATP:2,3,2',3'-tetrakis(3-hydroxytetradecanoyl)-D-glucosaminyl-beta-D-1,6-glucosaminyl-alpha-phosphate 4-O'-phosphotransferase (EC 2.7.1.130), no gene assigned. KEGG R04657.
- H2O + UDP-2,3-bis(3-hydroxytetradecanoyl)glucosamine → 2 H+ + UMP + Lipid X in the cytosol. UDP-2,3-bis[(3R)-3-hydroxymyristoyl]-alpha-D-glucosamine 2,3-bis[(3R)-3-hydroxymyristoyl]-beta-D-glucosaminyl 1-phosphate phosphohydrolase (EC 3.6.1.54), no gene assigned. KEGG R04549.